Isoquinoline alkaloid biosynthesis - Manihot esculenta (cassava)
KEGG pathway mesc00950
Organism: Manihot esculenta (cassava) (Eukaryotes > Plants > Eudicots > Spurge family)
Derived from the reference map by orthology, which does not show that the pathway is active here.
Class: Metabolism > Biosynthesis of other secondary metabolites

Isoquinoline alkaloids are tyrosine-derived plant alkaloids with an isoquinoline skeleton. Among them benzylisoquinoline alkaloids form an important group with potent pharmacological activity, including analgesic compounds of morphine and codeine, and anti-infective agents of berberine, palmatine, and magnoflorine. Biosynthesis of isoquinoline alkaloids proceeds via decarboxylation of tyrosine or DOPA to yield dopamine, which together with 4-hydroxyphenylacetaldehyde, an aldehyde derived from tyrosine, is converted to reticuline, an important precursor of various benzylisoquinoline alkaloids.

Reactions
* Dopamine => 3,4-Dihydroxyphenylacetaldehyde. Dopamine + H2O + Oxygen <=> 3,4-Dihydroxyphenylacetaldehyde + Ammonia + Hydrogen peroxide (R04300, EC 1.4.3.21). Catalysed by primary-amine oxidase: 110599894, 110610728, 110609489, 110628926, 110628686, 110601188, 110602601, 110617532.
* L-Tyrosine => 3,4-Dihydroxy-L-phenylalanine. Oxygen + 2 L-Tyrosine <=> 2 3,4-Dihydroxy-L-phenylalanine (R00031, EC 1.10.3.1). Catalysed by polyphenol oxidase: 110605532.
* 3,4-Dihydroxy-L-phenylalanine => Dopamine. 3,4-Dihydroxy-L-phenylalanine <=> Dopamine + CO2 (R02080, EC 4.1.1.28). Catalysed by aromatic-L-amino-acid/L-tryptophan decarboxylase: 110628599, 110627254.
* L-Tyrosine => 3-(4-Hydroxyphenyl)pyruvate. L-Tyrosine + 2-Oxoglutarate <=> 3-(4-Hydroxyphenyl)pyruvate + L-Glutamate (R00734, EC 2.6.1.1, 2.6.1.5). Catalysed by aspartate aminotransferase, chloroplastic: 110604109; tyrosine aminotransferase: 110612621, 110629029, 110627904, 110629311, 110611399; aspartate aminotransferase, cytoplasmic: 110611740, 110612445, 110612244; aspartate aminotransferase, mitochondrial: 110621625, 110600771; bifunctional aspartate aminotransferase and glutamate/aspartate-prephenate aminotransferase: 110628459.
* L-Tyrosine => Tyramine. L-Tyrosine <=> Tyramine + CO2 (R00736, EC 4.1.1.28). Catalysed by aromatic-L-amino-acid/L-tryptophan decarboxylase: 110628599, 110627254.
